Organism: Populus trichocarpa
Source: PlantGSEA

Genes (1):
- Potri.001G396500

Gene set: KEGG_26S_PROTEASOME_NON-ATPASE_REGULATORY_SUBUNIT_5
26S proteasome non-ATPase regulatory subunit 5
